Organism: Triticum aestivum
Source: MapMan bin assignment (PLAZA 5.0)

Subgroup 1 (3):
LOC123133984, LOC123141353, LOC123130489

Subgroup 2 (4):
LOC123143993, LOC123136503, LOC123132420, TraesCS6A03G0335600

Subgroup 3 (3):
LOC123068463, LOC123146162, LOC123183129

MapMan bin: Amino acid metabolism > degradation > arginine > urease accessory protein activities
Identifier: 4.2.1.3
Parent bin: Amino acid metabolism > degradation > arginine
Child terms with annotated genes: Amino acid metabolism > degradation > arginine > urease accessory protein activities > urease accessory protein (ureD) (3); Amino acid metabolism > degradation > arginine > urease accessory protein activities > urease accessory protein (ureF) (4); Amino acid metabolism > degradation > arginine > urease accessory protein activities > urease accessory protein (ureG) (3)
